Pathway: Valine, leucine and isoleucine biosynthesis - Anoplopoma fimbria (sablefish)
KEGG pathway afb00290
Organism: Anoplopoma fimbria (sablefish) (Eukaryotes > Animals > Fishes > other Teleostei)
Derived from the reference map by orthology, which does not show that the pathway is active here.
Class: Metabolism > Amino acid metabolism

Reactions:
* 3-Methyl-2-oxobutanoic acid => L-Valine. L-Valine + 2-Oxoglutarate <=> 3-Methyl-2-oxobutanoic acid + L-Glutamate (R01214, EC 2.6.1.42). Catalysed by branched-chain amino acid aminotransferase: bcat2 (129098069), bcat1 (129112543).
* (S)-3-Methyl-2-oxopentanoic acid => L-Isoleucine. L-Isoleucine + 2-Oxoglutarate <=> (S)-3-Methyl-2-oxopentanoic acid + L-Glutamate (R02199, EC 2.6.1.42). Catalysed by branched-chain amino acid aminotransferase: bcat2, bcat1.
* L-Threonine => 2-Oxobutanoate. L-Threonine <=> 2-Oxobutanoate + Ammonia (R00996, EC 4.3.1.19). Catalysed by threonine dehydratase: 129092806; L-serine/L-threonine ammonia-lyase: 129101703, sdsl (129103384).
* L-Leucine <=> 4-Methyl-2-oxopentanoate. L-Leucine + 2-Oxoglutarate <=> 4-Methyl-2-oxopentanoate + L-Glutamate (R01090, EC 2.6.1.42). Catalysed by branched-chain amino acid aminotransferase: bcat2, bcat1.

Compounds on the reference map, across all species:
Pyruvate; Acetyl-CoA; 2-Oxobutanoate; L-Leucine; 3-Methyl-2-oxobutanoic acid; L-Valine; L-Threonine; 4-Methyl-2-oxopentanoate; L-Isoleucine; (S)-3-Methyl-2-oxopentanoic acid; 2-Methylmaleate; alpha-Isopropylmalate; (R)-2-Methylmalate; 2-Isopropylmaleate; 3-Hydroxy-3-methyl-2-oxobutanoic acid; (2S)-2-Isopropyl-3-oxosuccinate; (R)-2,3-Dihydroxy-3-methylbutanoate; (2R,3S)-3-Isopropylmalate; (S)-2-Aceto-2-hydroxybutanoate; (R)-2,3-Dihydroxy-3-methylpentanoate; (S)-2-Acetolactate; D-erythro-3-Methylmalate; (R)-3-Hydroxy-3-methyl-2-oxopentanoate

Related pathways:
* Glycine, serine and threonine metabolism; Valine, leucine and isoleucine degradation; Pyruvate metabolism
